KBase model GCF_000813245.1: Transport, Inner Membrane
Organism: Thermofilum adornatum 1505
27 reactions and 30 genes.
The model file names no subsystems; reactions are grouped by the subsystem or pathway that their identifiers have in BiGG, VMH, KEGG or MetaCyc, so a group may be only a fragment of its pathway.

reaction | equation | compartment | EC | gene rule | PMID
D-glucosamine transport via PEP:Pyr PTS | Phosphoenolpyruvate [cytosol] + GLUM [extracellular space] ⇌ Pyruvate [cytosol] + D-Glucosamine phosphate [cytosol] | several | - | ptsP and TCARB_RS01945 | -
D-fructose transport via PEP:Pyr PTS | Phosphoenolpyruvate [cytosol] + D-Fructose [extracellular space] ⇌ Pyruvate [cytosol] + D-fructose-1-phosphate [cytosol] | several | - | ptsP and TCARB_RS01945 | -
mannitol transport via PEP:Pyr PTS | Phosphoenolpyruvate [cytosol] + D-Mannitol [extracellular space] ⇌ Pyruvate [cytosol] + D-mannitol-1-phosphate [cytosol] | several | - | ptsP and TCARB_RS01945 | -
maltose transport via PEP:Pyr PTS | Phosphoenolpyruvate [cytosol] + Maltose [extracellular space] ⇌ Pyruvate [cytosol] + maltose-6-phosphate [cytosol] | several | - | ptsP and TCARB_RS01945 | -
sucrose transport via PEP:Pyr PTS | Phosphoenolpyruvate [cytosol] + Sucrose [extracellular space] ⇌ Pyruvate [cytosol] + 6-Phosphosucrose [cytosol] | several | - | ptsP and TCARB_RS01945 | -
Galactitol transport via PEP:Pyr PTS | Phosphoenolpyruvate [cytosol] + Dulcose [extracellular space] ⇌ Pyruvate [cytosol] + Galactitol 1-phosphate [cytosol] | several | - | ptsP and TCARB_RS01945 | -
N-Acetyl-D-glucosamine transport via PEP:Pyr PTS | Phosphoenolpyruvate [cytosol] + N-Acetyl-D-glucosamine [extracellular space] ⇌ Pyruvate [cytosol] + N-Acetyl-D-glucosamine 6-phosphate [cytosol] | several | - | ptsP and TCARB_RS01945 | -
arbutin transport via PEP:Pyr PTS | Phosphoenolpyruvate [cytosol] + Ursin [extracellular space] ⇌ Pyruvate [cytosol] + Arbutin-6P [cytosol] | several | - | ptsP and TCARB_RS01945 | -
D-sorbitol transport via PEP:Pyr PTS | Phosphoenolpyruvate [cytosol] + Sorbitol [extracellular space] ⇌ Pyruvate [cytosol] + Sorbitol 6-phosphate [cytosol] | several | - | ptsP and TCARB_RS01945 | -
D-mannose transport via PEP:Pyr PTS | Phosphoenolpyruvate [cytosol] + D-Mannose [extracellular space] ⇌ Pyruvate [cytosol] + D-mannose-6-phosphate [cytosol] | several | - | TCARB_RS01990 or (ptsP and TCARB_RS01945) | -
D-glucose transport via PEP:Pyr PTS | D-Glucose [extracellular space] + Phosphoenolpyruvate [cytosol] ⇌ Pyruvate [cytosol] + D-glucose-6-phosphate [cytosol] | several | - | ptsP and TCARB_RS01945 | -
trehalose transport via PEP:Pyr PTS | Phosphoenolpyruvate [cytosol] + TRHL [extracellular space] ⇌ Pyruvate [cytosol] + Trehalose 6-phosphate [cytosol] | several | - | ptsP and TCARB_RS01945 | -
nonpolar-amino-acid-transporting ATPase | H2O [cytosol] + ATP [cytosol] + L-Leucine [extracellular space] → ADP [cytosol] + Phosphate [cytosol] + H+ [cytosol] + L-Leucine [cytosol] | several | 3.6.3.22 | (TCARB_RS04980 and TCARB_RS04930 and TCARB_RS09195) or TCARB_RS03275 or (TCARB_RS09205 and TCARB_RS04940 and TCARB_RS04970) or (TCARB_RS04985 and TCARB_RS04935 and TCARB_RS09190) or (TCARB_RS09200 and TCARB_RS04975 and TCARB_RS04945) or TCARB_RS04950 | -
spermidine transport via ABC system | H2O [cytosol] + ATP [cytosol] + Spermidine [extracellular space] → ADP [cytosol] + Phosphate [cytosol] + H+ [cytosol] + Spermidine [cytosol] | several | 3.6.3.31 | TCARB_RS01350 and TCARB_RS03085 and TCARB_RS01355 and TCARB_RS01360 and TCARB_RS05580 | -
putrescine transport via ABC system | H2O [cytosol] + ATP [cytosol] + Putrescine [extracellular space] → ADP [cytosol] + Phosphate [cytosol] + H+ [cytosol] + Putrescine [cytosol] | several | 3.6.3.31 | TCARB_RS03085 and TCARB_RS01350 and TCARB_RS01355 and TCARB_RS01360 and TCARB_RS05580 | -
D-glucuronate transport via proton symport, reversible | H+ [extracellular space] + Glucuronate [extracellular space] ⇌ H+ [cytosol] + Glucuronate [cytosol] | several | 2.A.1.14.- | TCARB_RS02040 | -
L-arabinose transport via ABC system | H2O [cytosol] + ATP [cytosol] + L-Arabinose [extracellular space] → ADP [cytosol] + Phosphate [cytosol] + H+ [cytosol] + L-Arabinose [cytosol] | several | - | TCARB_RS02380 and TCARB_RS02765 | -
ATP phosphohydrolase (disaccharide-importing) | H2O [cytosol] + ATP [cytosol] + Amylotriose [extracellular space] → ADP [cytosol] + Phosphate [cytosol] + H+ [cytosol] + Amylotriose [cytosol] | several | 3.6.3.18 | TCARB_RS02765 and TCARB_RS02750 and TCARB_RS02380 | -
D-galacturonate transport via proton symport, reversible | H+ [extracellular space] + D-Galacturonate [extracellular space] ⇌ H+ [cytosol] + D-Galacturonate [cytosol] | several | 2.A.1.14.- | TCARB_RS02040 | -
Maltose-ABC transport | H2O [cytosol] + ATP [cytosol] + Maltose [extracellular space] → ADP [cytosol] + Phosphate [cytosol] + H+ [cytosol] + Maltose [cytosol] | several | 3.6.3.18, 3.6.3.19, 3.A.1.1.- | (TCARB_RS02765 and TCARB_RS02380) or (TCARB_RS02765 and TCARB_RS02380) or TCARB_RS02750 | -
maltohexaose transport via ABC system | H2O [cytosol] + ATP [cytosol] + Maltohexaose [extracellular space] → ADP [cytosol] + Phosphate [cytosol] + H+ [cytosol] + Maltohexaose [cytosol] | several | - | (TCARB_RS02380 and TCARB_RS02765) or TCARB_RS02750 | -
nonpolar-amino-acid-transporting ATPase | H2O [cytosol] + ATP [cytosol] + L-Isoleucine [extracellular space] → ADP [cytosol] + Phosphate [cytosol] + H+ [cytosol] + L-Isoleucine [cytosol] | several | 3.6.3.22 | (TCARB_RS04980 and TCARB_RS04930 and TCARB_RS09195) or TCARB_RS03275 or (TCARB_RS04940 and TCARB_RS04970 and TCARB_RS09205) or (TCARB_RS04985 and TCARB_RS04935 and TCARB_RS09190) or (TCARB_RS09200 and TCARB_RS04945 and TCARB_RS04975) | -
ATP phosphohydrolase (polar-amino-acid-importing) | H2O [cytosol] + ATP [cytosol] + L-Glutamine [extracellular space] → ADP [cytosol] + Phosphate [cytosol] + L-Glutamine [cytosol] + H+ [cytosol] | several | 3.6.3.21, 7.4.2.1 | TCARB_RS01320 | -
nonpolar-amino-acid-transporting ATPase | H2O [cytosol] + ATP [cytosol] + L-Valine [extracellular space] → ADP [cytosol] + Phosphate [cytosol] + H+ [cytosol] + L-Valine [cytosol] | several | 3.6.3.22 | (TCARB_RS04980 and TCARB_RS04930 and TCARB_RS09195) or TCARB_RS03275 or (TCARB_RS04940 and TCARB_RS04970 and TCARB_RS09205) or (TCARB_RS04985 and TCARB_RS04935 and TCARB_RS09190) or (TCARB_RS09200 and TCARB_RS04945 and TCARB_RS04975) | -
thiamine transport via ABC system | H2O [cytosol] + ATP [cytosol] + Thiamin [extracellular space] → ADP [cytosol] + Phosphate [cytosol] + H+ [cytosol] + Thiamin [cytosol] | several | 7.6.2.p | TCARB_RS01365 or (TCARB_RS06360 and TCARB_RS06365) | -
D-Glucose-ABC transport | H2O [cytosol] + ATP [cytosol] + D-Glucose [extracellular space] → ADP [cytosol] + Phosphate [cytosol] + D-Glucose [cytosol] + H+ [cytosol] | several | 7.5.2.- | TCARB_RS02765 and TCARB_RS02380 | -
manganese transport in via proton symport | Mn2+ [extracellular space] + H+ [extracellular space] → Mn2+ [cytosol] + H+ [cytosol] | several | 2.A.55.-.- | - | -